A KEGG organism pathway
Organism: Zootoca vivipara (common lizard) (Eukaryotes > Animals > Reptiles > Squamata)
Derived from the reference map by orthology, which does not show that the pathway is active here.

Interactions and regulation (reference wiring, genes placed by orthology)
- Key: -> activation, -| inhibition, => induced expression, =| repressed expression, --- binding, -+- dissociation, ..> indirect effect, -/- lost interaction, ... state change.
- CD14/TLR2/118076498 [TLR2] -> RAC1; the complex of MYD88 + TOLLIP + TIRAP
- RAC1 -> PIK3CD group (PIK3CD, PIK3CB, PIK3CA, PIK3R1, PIK3R2, PIK3R3, 118095035 [PIK3CA_B_D])
- PIK3CD group -> AKT1/AKT3/AKT2 (indirect effect)
- AKT1/AKT3/AKT2 -> NFKB1/RELA (indirect effect)
- NFKB1/RELA => TNF; IL1B/118086854 [IL1B]; IL6; IL12B; 118094983 [IL8]; 118097270 [CCL5]/118097299 [CCL5]; LOC118097010
- LY96 --- TLR4
- TLR4 -> MYD88; TICAM2
- TICAM2 -> TICAM1
- TICAM1 -> TRAF3; the complex of TRAF6 + RIPK1
- the complex of TRAF6 + RIPK1 -> MAP3K7
- MAP3K7 -> IKBKB; MAP2K3/MAP2K6; MAP2K4/MAP2K7 (phosphorylation)
- IKBKB phosphorylates NFKBIA
- NFKBIA -| NFKB1/RELA
- MAP2K4/MAP2K7 phosphorylates MAPK9/MAPK10/MAPK8
- MAPK9/MAPK10/MAPK8 phosphorylates FOS/JUN
- FOS/JUN => TNF; IL1B/118086854 [IL1B]; IL6; IL12B; 118094983 [IL8]; 118097270 [CCL5]/118097299 [CCL5]; LOC118097010
- MAP2K3/MAP2K6 phosphorylates MAPK14 group (MAPK14, MAPK13, MAPK11, MAPK12)
- MAPK14 group -> FOS/JUN
- TRAF3 -> the complex of TBK1 + IKBKE
- the complex of TBK1 + IKBKE -> IRF7; IRF3 (phosphorylation)
- IRF7 => IFNK/118075236 [IFNA]/LOC118077107
- IRF3 => CD40; CD80; CXCL11/118079084 [CXCL11]
- MYD88 -> the complex of IRAK1 + IRAK4; FADD
- the complex of IRAK1 + IRAK4 -> TRAF6
- TRAF6 -> MAP3K7; IRF5
- IRF5 => TNF; IL1B/118086854 [IL1B]; IL6; IL12B; 118094983 [IL8]; 118097270 [CCL5]/118097299 [CCL5]; IFNK/118075236 [IFNA]/LOC118077107
- IRF5 is linked to LOC118097010 (relation type not given)
- 118083592 [TLR6]/118083593 [TLR6] --- CD14/TLR2/118076498 [TLR2]
- the complex of MYD88 + TIRAP -> TRAF6
- TAB1 --- TAB2; MAP3K7
- the complex of IKBKB + CHUK + IKBKG -> NFKB1
- TLR5/118076577 [TLR5] -> MYD88
- RIPK1 -| TRAF6
- MAP3K8 -| NFKB1
- MAP3K8 phosphorylates MAP2K1/MAP2K2
- MAP2K1/MAP2K2 phosphorylates MAPK1/MAPK3
- MAPK1/MAPK3 -> FOS/JUN
- TLR3 -> TICAM1
- TLR7 --- MYD88
- MYD88 -> IRAK1
- IRAK4 --- TRAF6
- IRAK4 -> IRAK1 (phosphorylation)
- IRAK1 -> IRF7 (phosphorylation)
- TRAF6 -> IRF7 (phosphorylation)
- SPP1 -> IRF7
- CHUK phosphorylates IRF7
- IFNK/118075236 [IFNA]/LOC118077107 -> IFNAR1 group (IFNAR1, IFNAR2, 118078074 [IFNAR2], 118085774 [IFNAR2])
- IFNAR1 group -> JAK1; TYK2
- TYK2 -> the complex of IRF9 + STAT2 + STAT1
- the complex of IRF9 + STAT2 + STAT1 => CXCL11/118079084 [CXCL11]
- JAK1 -> the complex of IRF9 + STAT2 + STAT1

Genes
- PIK3CD (118087296): phosphatidylinositol 4,5-bisphosphate 3-kinase catalytic subunit delta isoform isoform X1 [K00922; EC 2.7.1.153]
- PIK3CB (118093522): phosphatidylinositol 4,5-bisphosphate 3-kinase catalytic subunit beta isoform isoform X1 [K00922; EC 2.7.1.153]
- PIK3CA (118093528): phosphatidylinositol 4,5-bisphosphate 3-kinase catalytic subunit alpha isoform isoform X1 [K00922; EC 2.7.1.153]
- 118095035: phosphatidylinositol 4,5-bisphosphate 3-kinase catalytic subunit alpha isoform-like isoform X1 [K00922; EC 2.7.1.153]
- CTSK (118076335): cathepsin K [K01371; EC 3.4.22.38]
- FADD (118085907): FAS-associated death domain protein [K02373]
- NFKB1 (118083370): nuclear factor NF-kappa-B p105 subunit [K02580]
- PIK3R1 (118077038): phosphatidylinositol 3-kinase regulatory subunit alpha isoform X1 [K02649]
- PIK3R2 (118085906): phosphatidylinositol 3-kinase regulatory subunit beta [K02649]
- PIK3R3 (118088990): phosphoinositide-3-kinase regulatory subunit alpha/beta/delta [K02649]
- RIPK1 (118090528): receptor-interacting serine/threonine-protein kinase 1 isoform X1 [K02861; EC 2.7.11.1]
- TNF (118076151): tumor necrosis factor [K03156]
- CD40 (118089489): tumor necrosis factor receptor superfamily member 5 isoform X1 [K03160]
- TRAF3 (118080386): TNF receptor-associated factor 3 [K03174]
- TRAF6 (118089981): TNF receptor-associated factor 6 [K03175; EC 2.3.2.27]
- MAP2K1 (118092724): dual specificity mitogen-activated protein kinase kinase 1 [K04368; EC 2.7.12.2]
- MAP2K2 (118086608): dual specificity mitogen-activated protein kinase kinase 2 isoform X1 [K04369; EC 2.7.12.2]
- MAPK1 (118075832): mitogen-activated protein kinase 1 [K04371; EC 2.7.11.24]
- MAPK3 (118094794): mitogen-activated protein kinase 3 [K04371; EC 2.7.11.24]
- FOS (118081801): proto-oncogene c-Fos [K04379]
- RAC1 (118092637): ras-related C3 botulinum toxin substrate 1 isoform X1 [K04392]
- TAB1 (118090907): TGF-beta-activated kinase 1 and MAP3K7-binding protein 1 isoform X1 [K04403]
- TAB2 (118082025): TGF-beta-activated kinase 1 and MAP3K7-binding protein 2 isoform X1 [K04404]
- MAP3K8 (118091971): mitogen-activated protein kinase kinase kinase 8 isoform X1 [K04415; EC 2.7.11.25]
- MAP3K7 (118082247): mitogen-activated protein kinase kinase kinase 7 [K04427; EC 2.7.11.25]
- MAP2K4 (118079904): dual specificity mitogen-activated protein kinase kinase 4 isoform X1 [K04430; EC 2.7.12.2]
- MAP2K7 (118079984): dual specificity mitogen-activated protein kinase kinase 7 isoform X1 [K04431; EC 2.7.12.2]
- MAP2K3 (118092693): dual specificity mitogen-activated protein kinase kinase 3 isoform X1 [K04432; EC 2.7.12.2]
- MAP2K6 (118079658): dual specificity mitogen-activated protein kinase kinase 6 isoform X1 [K04433; EC 2.7.12.2]
- MAPK9 (118080395): mitogen-activated protein kinase 9 isoform X1 [K04440; EC 2.7.11.24]
- MAPK10 (118084127): mitogen-activated protein kinase 10 [K04440; EC 2.7.11.24]
- MAPK8 (118096231): mitogen-activated protein kinase 8 isoform X1 [K04440; EC 2.7.11.24]
- MAPK14 (118088107): mitogen-activated protein kinase 14 isoform X1 [K04441; EC 2.7.11.24]
- MAPK13 (118088847): mitogen-activated protein kinase 13 isoform X1 [K04441; EC 2.7.11.24]
- MAPK11 (118090805): mitogen-activated protein kinase 11 isoform X1 [K04441; EC 2.7.11.24]
- MAPK12 (118091073): mitogen-activated protein kinase 12 isoform X1 [K04441; EC 2.7.11.24]
- JUN (118089100): transcription factor AP-1 [K04448]
- AKT1 (118079987): RAC-alpha serine/threonine-protein kinase isoform X1 [K04456; EC 2.7.11.1]
- AKT3 (118081845): RAC-gamma serine/threonine-protein kinase isoform X1 [K04456; EC 2.7.11.1]
- AKT2 (118087137): RAC-beta serine/threonine-protein kinase [K04456; EC 2.7.11.1]
- CHUK (118096210): inhibitor of nuclear factor kappa-B kinase subunit alpha [K04467; EC 2.7.11.10]
- 118086854: interleukin 1 beta [K04519]
- IL1B (118087328): interleukin-1 beta [K04519]
- IRF9 (118095209): interferon regulatory factor 9 [K04693]
- MYD88 (118092232): myeloid differentiation primary response protein MyD88 [K04729]
- IRAK1 (118097632): interleukin-1 receptor-associated kinase 1 isoform X1 [K04730; EC 2.7.11.1]
- IRAK4 (118091266): interleukin-1 receptor-associated kinase 4 isoform X1 [K04733; EC 2.7.11.1]
- NFKBIA (118082229): NF-kappa-B inhibitor alpha [K04734]
- RELA (118075687): transcription factor p65 [K04735]
- IFNAR1 (118084974): interferon alpha/beta receptor 1 [K05130]
- 118078074: interferon receptor 2 [K05131]
- IFNAR2 (118085357): interferon receptor 2 [K05131]
- 118085774: interferon receptor 2 [K05131]
- LY96 (118090547): lymphocyte antigen 96 [K05400]
- TLR3 (118084174): toll-like receptor 3 isoform X1 [K05401]
- TOLLIP (118088300): toll-interacting protein isoform X1 [K05402]
- TIRAP (118097192): toll-interleukin 1 receptor (TIR) domain-containing adaptor protein [K05403]
- TLR7 (118084644): toll-like receptor 7 [K05404]
- IL6 (118092352): interleukin-6 [K05405]
- TICAM2 (118076881): TIR domain-containing adapter molecule 2 [K05409]
- TBK1 (118091139): serine\/threonine-protein kinase TBK1 isoform X1 [K05410; EC 2.7.11.10]
- IRF3 (118095336): interferon regulatory factor 3 [K05411]
- CD80 (118085654): T-lymphocyte activation antigen CD80 [K05412]
- 118075236: interferon alpha [K05414]
- IFNK (118075241): interferon kappa [K05414]
- LOC118077107 (118077107): interferon alpha [K05414]
- IL12B (118076513): interleukin-12 subunit beta [K05425]
- TICAM1 (118086905): TIR domain-containing adapter molecule 1 [K05842]
- SPP1 (118083993): osteopontin [K06250]
- IKBKB (118085966): inhibitor of nuclear factor kappa-B kinase subunit beta isoform X1 [K07209; EC 2.7.11.10]
- IKBKG (118078861): NF-kappa-B essential modulator isoform X1 [K07210]
- IKBKE (118088913): inhibitor of nuclear factor kappa-B kinase subunit epsilon isoform X1 [K07211; EC 2.7.11.10]
- IRF5 (118091540): interferon regulatory factor 5 [K09446]
- IRF7 (118088557): interferon regulatory factor 7 isoform X1 [K09447]
- 118094983: interleukin 8 [K10030]
- 118076498: toll-like receptor 2 [K10159]
- CD14 (118079342): monocyte differentiation antigen CD14 [K10159]
- TLR2 (118084395): toll-like receptor 2 isoform X1 [K10159]
- TLR4 (118083676): toll-like receptor 4 [K10160]
- 118076577: toll-like receptor 5 [K10168]
- TLR5 (118083205): toll-like receptor 5 [K10168]
- 118083592: toll-like receptor 6 [K10169]
- 118083593: toll-like receptor 6 [K10169]
- JAK1 (118088746): tyrosine-protein kinase JAK1 [K11217; EC 2.7.10.2]
- TYK2 (118097506): non-receptor tyrosine-protein kinase TYK2 isoform X1 [K11219; EC 2.7.10.2]
- STAT1 (118095191): signal transducer and activator of transcription 1-alpha/beta isoform X1 [K11220]
- STAT2 (118079505): signal transducer and activator of transcription 2 [K11221]
- 118097270: C-C motif chemokine 5 [K12499]
- 118097299: C-C motif chemokine 5 [K12499]
- CXCL11 (118079071): C-X-C motif chemokine 11 [K12672]
- 118079084: C-X-C motif chemokine 11 [K12672]
- LOC118097010 (118097010): C-C motif chemokine 4 [K12964]

This pathway is Toll-like receptor signaling pathway - Zootoca vivipara (common lizard).
KEGG pathway zvi04620
Class: Organismal Systems > Immune system
